A KEGG organism pathway
Organism: Ochotona curzoniae (black-lipped pika) (Eukaryotes > Animals > Mammals > Lagomorpha)
Projected from a reference pathway through KEGG orthologs, so not all of it need apply to this organism.

[Interactions and regulation (reference wiring, genes placed by orthology)]
- RPTOR binds MTOR.
- MTOR binds 121151756 [MLST8]/121167908 [MLST8].
- The complex of RPTOR + MTOR + 121151756 [MLST8]/121167908 [MLST8] inhibits the complex of ULK2 + ATG13 + ATG101/121155892 [ATG101] by phosphorylation.
- The complex of RPTOR + MTOR + 121151756 [MLST8]/121167908 [MLST8] activates IGBP1/121158774 [IGBP1].
- IGBP1/121158774 [IGBP1] activates PPP2CA/PPP2CB.
- PPP2CA/PPP2CB inhibits the complex of ULK2 + ATG13 + ATG101/121155892 [ATG101] by dephosphorylation.
- ULK2 activates ATG13.
- ATG13 binds ATG101/121155892 [ATG101].
- PIK3C3 activates 1-Phosphatidyl-D-myo-inositol by phosphorylation.
- ATG10 activates ATG12.
- ATG5 binds ATG12.
- ATG16L1 binds the complex of ATG12 + ATG5.
- The complex of ATG16L1 + ATG12 + ATG5 indirectly activates GABARAPL1/GABARAPL2/GABARAP.
- The complex of ATG16L1 + ATG12 + ATG5 activates ATG3.
- ATG3 activates GABARAPL1/GABARAPL2/GABARAP.
- ATG4B group (ATG4B, ATG4C, ATG4D, ATG4A) activates GABARAPL1/GABARAPL2/GABARAP.
- ATG4B group inhibits the complex of GABARAPL1/GABARAPL2/GABARAP + Phosphatidylethanolamine.
- ATG7 activates ATG12 and GABARAPL1/GABARAPL2/GABARAP.

[Genes]
- PIK3C3 (121159655): (RefSeq) phosphatidylinositol 3-kinase catalytic subunit type 3 isoform X1 [K00914; EC 2.7.1.137]
- PPP2CA (121150686): (RefSeq) serine/threonine-protein phosphatase 2A catalytic subunit alpha isoform [K04382; EC 3.1.3.16]
- PPP2CB (121165550): (RefSeq) serine/threonine-protein phosphatase 2A catalytic subunit beta isoform [K04382; EC 3.1.3.16]
- MTOR (121161492): serine/threonine-protein kinase mTOR [K07203; EC 2.7.11.1]
- RPTOR (121162636): (RefSeq) regulatory-associated protein of mTOR isoform X1 [K07204]
- 121151756: target of rapamycin complex subunit LST8-like [K08266]
- 121167908: target of rapamycin complex subunit LST8-like [K08266]
- ULK2 (121169646): (RefSeq) serine/threonine-protein kinase ULK2 [K08269; EC 2.7.11.1]
- ATG13 (121156452): (RefSeq) autophagy-related protein 13 isoform X1 [K08331]
- PIK3R4 (121144654): (RefSeq) phosphoinositide 3-kinase regulatory subunit 4 isoform X1 [K08333; EC 2.7.11.1]
- BECN2 (121148219): (RefSeq) beclin-2 [K08334]
- 121166589: beclin-1 [K08334]
- 121169811: beclin-1 isoform X1 [K08334]
- ATG12 (121151587): (RefSeq) ubiquitin-like protein ATG12 [K08336]
- ATG7 (121166106): (RefSeq) ubiquitin-like modifier-activating enzyme ATG7 isoform X1 [K08337]
- ATG5 (121158787): (RefSeq) autophagy protein 5 isoform X1 [K08339]
- GABARAPL1 (121155421): (RefSeq) gamma-aminobutyric acid receptor-associated protein-like 1 [K08341]
- GABARAPL2 (121157904): (RefSeq) gamma-aminobutyric acid receptor-associated protein-like 2 [K08341]
- GABARAP (121170511): gamma-aminobutyric acid receptor-associated protein [K08341]
- ATG4B (121151160): (RefSeq) cysteine protease ATG4B isoform X1 [K08342; EC 3.4.22.-]
- ATG4C (121155231): (RefSeq) cysteine protease ATG4C isoform X1 [K08342; EC 3.4.22.-]
- ATG4D (121160471): (RefSeq) cysteine protease ATG4D [K08342; EC 3.4.22.-]
- ATG4A (121169514): (RefSeq) cysteine protease ATG4A isoform X1 [K08342; EC 3.4.22.-]
- ATG3 (121156687): (RefSeq) ubiquitin-like-conjugating enzyme ATG3 [K08343]
- 121158774: immunoglobulin-binding protein 1-like isoform X1 [K17606]
- IGBP1 (121169960): (RefSeq) immunoglobulin-binding protein 1 isoform X1 [K17606]
- ATG10 (121160302): (RefSeq) ubiquitin-like-conjugating enzyme ATG10 [K17888]
- ATG16L1 (121151108): (RefSeq) autophagy-related protein 16-1 isoform X1 [K17890]
- ATG2A (121150166): (RefSeq) autophagy-related protein 2 homolog A isoform X1 [K17906]
- ATG2B (121152874): (RefSeq) autophagy-related protein 2 homolog B isoform X1 [K17906]
- ATG9A (121160600): (RefSeq) autophagy-related protein 9A [K17907]
- ATG9B (121170706): (RefSeq) autophagy-related protein 9B [K17907]
- WIPI1 (121162515): (RefSeq) WD repeat domain phosphoinositide-interacting protein 1 isoform X1 [K17908]
- WIPI2 (121162798): (RefSeq) WD repeat domain phosphoinositide-interacting protein 2 isoform X1 [K17908]
- 121155892: autophagy-related protein 101 isoform X1 [K19730]
- ATG101 (121167234): (RefSeq) autophagy-related protein 101 [K19730]

This pathway is Autophagy - other - Ochotona curzoniae (black-lipped pika).
KEGG pathway ocz04136
Class: Cellular Processes > Transport and catabolism
